Organism: [Pasteurella] mairii. Proteins placed by automatic annotation (unreviewed entries).

Sub-pathway: D-alanine from L-alanine
Step 1 of 1: alanine racemase (EC 5.1.1.1). Genes: alr (NCTC10699_01071, A0A379B4A5)
  L-alanine = D-alanine [RHEA:20249]

Pathway: D-alanine biosynthesis (amino-acid biosynthesis) in [Pasteurella] mairii.
